Pathway: Protein export - Dictyostelium discoideum (cellular slime mold)
KEGG pathway ddi03060
Organism: Dictyostelium discoideum (cellular slime mold) (Eukaryotes > Protists > Amoebozoa > Dictyostelia)
The steps and any description are KEGG's general ones. This genome's genes are matched to them by orthology.
Class: Genetic Information Processing > Folding, sorting and degradation

The protein export is the active transport of proteins from the cytoplasm to the exterior of the cell, or to the periplasmic compartment in Gram-negative bacteria. The sec dependent pathway is the general protein export system that transports newly synthesized proteins into or across the cell membrane. The translocation channel is formed from a conserved trimeric membrane protein complex, called the Sec61/SecY complex. The twin-arginine translocation (Tat) pathway is another protein transport system that transports folded proteins in bacteria, archaea, and chloroplasts. Many Tat systems comprise three functionally different membrane proteins, TatA, TatB, and TatC, but TatA and TatE seem to have overlapping functions, with TatA having by far the more important role.

Genes:
- oxaA (DDB_G0284883): hypothetical protein [K03217]
- srp54 (DDB_G0275455): signal recognition particle 54 kDa subunit [K03106; EC 3.6.5.4]
- sec61a (DDB_G0278885): SecY family protein [K10956]
- sec61b (DDB_G0278117): protein transport protein SEC61 beta subunit [K09481]
- sec61g (DDB_G0287777): protein transport protein SEC61 gamma subunit [K07342]
- DDB_G0286131: hypothetical protein [K09540]
- DDB_G0276445: heat shock protein Hsp70 family protein [K09490; EC 5.6.1.10]
- srp9 (DDB_G0267622): signal recognition particle 9 kDa subunit [K03109]
- srp14-1 (DDB_G0272590): signal recognition particle 14 kDa subunit [K03104]
- srp14-2 (DDB_G0273977): signal recognition particle 14 kDa subunit [K03104]
- srp72 (DDB_G0291412): signal recognition particle 72 kDa subunit [K03108]
- srp68 (DDB_G0285821): signal recognition particle 68 kDa subunit [K03107]
- srp19 (DDB_G0275211): signal recognition particle 19 kDa subunit [K03105]
- srpR (DDB_G0277377): signal recognition particle receptor alpha subunit [K13431]
- srpRB (DDB_G0278543): signal recognition particle receptor beta subunit [K12272]
- arsA (DDB_G0293528): arsenite transport subunit [K01551; EC 7.3.2.7, 7.3.-.-]
- DDB_G0281815: DUF410 family protein [K23387]
- sgtA (DDB_G0280345): tetratricopeptide-like helical domain-containing protein [K16365]
- tmem208 (DDB_G0281177): DUF788 family protein [K27164]
- DDB_G0289621: hypothetical protein [K27165]
- spc1 (DDB_G0278371): microsomal signal peptidase subunit [K12946; EC 3.4.-.-]
- spc2 (DDB_G0270510): microsomal signal peptidase subunit [K12947; EC 3.4.-.-]
- spc3 (DDB_G0290851): microsomal signal peptidase subunit [K12948; EC 3.4.-.-]
- sec11 (DDB_G0276359): microsomal signal peptidase subunit [K13280; EC 3.4.21.89]
